N(7)-methylguanine-tRNA biosynthesis in Paracidovorax cattleyae

Class: tRNA modification. Proteins placed by automatic annotation (unreviewed entries).

Member: tRNA (guanine(46)-N(7))-methyltransferase (EC 2.1.1.33). Genes: trmB (SAMN04489708_10322, A0A1H0LXF3)
  guanosine(46) in tRNA + S-adenosyl-L-methionine = N(7)-methylguanosine(46) in tRNA + S-adenosyl-L-homocysteine [RHEA:42708]
